L-methionine biosynthesis via salvage pathway in Nonomuraea fuscirosea

Class: Amino-acid biosynthesis. Proteins placed by automatic annotation (unreviewed entries).

Sub-pathway: L-methionine from S-methyl-5-thio-alpha-D-ribose 1-phosphate
Step 1 of 6: S-methyl-5-thioribose-1-phosphate isomerase (EC 5.3.1.23). Genes: mtnA (B0I32_113200, A0A2T0MU63)
  5-(methylsulfanyl)-alpha-D-ribose 1-phosphate = 5-(methylsulfanyl)-D-ribulose 1-phosphate [RHEA:19989]
